MapMan bin: Phytohormone action > jasmonic acid > conjugation and degradation > jasmonoyl-amino acid hydroxylase
Species: Oryza sativa ssp. japonica
Database: MapMan bin assignment (PLAZA 5.0)
Identifier: 11.7.3.4
Parent bin: Phytohormone action > jasmonic acid > conjugation and degradation

Genes assigned to this bin (2):
- LOC4352145 (cytochrome P450 94B3)
- LOC4350521 (cytochrome P450 94B3)
